Organism: Populus trichocarpa
Source: MapMan bin assignment (PLAZA 5.0)

Genes assigned to this bin (1):
- LOC18102455 (uncharacterized LOC18102455)

MapMan bin: External stimuli response > temperature > heat response > monogalactosyldiacylglycerol lipase (HIL1)
Identifier: 26.4.2.2
Parent bin: External stimuli response > temperature > heat response
